Aminoacyl-tRNA biosynthesis in Haemonchus contortus
Subsystem of Haecon_GEMv03 (haecon-GEM), a genome-scale metabolic model of Haemonchus contortus. It holds 16 reactions and 17 genes.

reaction | equation | compartment | EC | gene rule | PMID
MAR05130: L-Tyrosine:tRNA(Tyr) ligase (AMP-forming) | ATP + tRNA(tyr) + tyrosine → AMP + L-tyrosyl-tRNA(tyr) + PPi | cytosol | 6.1.1.1 | V3C99_004497 | -
MAR05131: L-Alanine:tRNA(Ala) ligase (AMP-forming) | alanine + ATP + tRNA(ala) → AMP + L-alanyl-tRNA(ala) + PPi | cytosol | 6.1.1.7 | V3C99_003511 | -
MAR05132: L-Arginine:tRNA(Arg) ligase (AMP-forming) | arginine + ATP + tRNA(arg) → AMP + L-arginyl-tRNA(arg) + PPi | cytosol | 6.1.1.19 | V3C99_001316 | -
MAR05133: L-Asparagine:tRNA(Asn) ligase (AMP-forming) | asparagine + ATP + tRNA(asn) → AMP + L-asparaginyl-tRNA(asn) + PPi | cytosol | 6.1.1.22 | V3C99_006278 | -
MAR05134: L-Aspartate:tRNA(Asp) ligase (AMP-forming) | aspartate + ATP + tRNA(asp) → AMP + L-aspartyl-tRNA(asp) + PPi | cytosol | 6.1.1.12 | V3C99_001130 | -
MAR05136: L-Glutamine:tRNA(Gln) ligase (AMP-forming) | ATP + glutamine + tRNA(gln) → AMP + L-glutaminyl-tRNA(gln) + PPi | cytosol | 6.1.1.18 | V3C99_008052 | -
MAR05138: glycine:tRNA(Gly) ligase (AMP-forming) | ATP + glycine + tRNA(gly) → AMP + glycyl-tRNA(gly) + PPi | cytosol | 6.1.1.14 | V3C99_002295 | -
MAR05139: L-Histidine:tRNA(His) ligase (AMP-forming) | ATP + histidine + tRNA(his) → AMP + L-histidyl-tRNA(his) + PPi | cytosol | 6.1.1.21 | V3C99_009250 | -
MAR05140: L-Isoleucine:tRNA(Ile) ligase (AMP-forming) | ATP + isoleucine + tRNA(ile) → AMP + L-isoleucyl-tRNA(ile) + PPi | cytosol | 6.1.1.5 | V3C99_009162 | -
MAR05141: L-Leucine:tRNA(Leu) ligase (AMP-forming) | ATP + leucine + tRNA(leu) → AMP + L-leucyl-tRNA(leu) + PPi | cytosol | 6.1.1.4 | V3C99_001740 | -
MAR05142: L-lysine:tRNALys ligase (AMP-forming) | ATP + lysine + tRNA(lys) → AMP + L-lysyl-tRNA(lys) + PPi | cytosol | 6.1.1.6 | V3C99_001973 | -
MAR05143: L-Methionine:tRNAMet ligase (AMP-forming) | ATP + methionine + tRNA(met) → AMP + L-methionyl-tRNA(met) + PPi | cytosol | 6.1.1.10 | V3C99_007422 | -
MAR05145: L-Phenylalanine:tRNA(Ala) ligase (AMP-forming) | ATP + phenylalanine + tRNA(phe) → AMP + L-phenylalanyl-tRNA(phe) + PPi | cytosol | 6.1.1.20 | V3C99_001710 and V3C99_011026 | -
MAR05147: L-Serine:tRNA(Ser) ligase (AMP-forming) | ATP + serine + tRNA(ser) → AMP + L-seryl-tRNA(ser) + PPi | cytosol | 6.1.1.11 | V3C99_006811 | -
MAR05148: L-Threonine:tRNA(Thr) ligase (AMP-forming) | ATP + threonine + tRNA(thr) → AMP + L-threonyl-tRNA(thr) + PPi | cytosol | 6.1.1.3 | V3C99_006339 | -
MAR05150: L-Valine:tRNAVal ligase (AMP-forming) | ATP + tRNA(val) + valine → AMP + L-valyl-tRNA(val) + PPi | cytosol | 6.1.1.9 | V3C99_019115 | -

Genes: V3C99_004497, V3C99_003511, V3C99_001316, V3C99_006278, V3C99_001130, V3C99_008052, V3C99_002295, V3C99_009250, V3C99_009162, V3C99_001740, V3C99_001973, V3C99_007422, V3C99_001710, V3C99_011026, V3C99_006811, V3C99_006339, V3C99_019115